A KEGG organism pathway
Organism: Halomonas profundus (Prokaryotes > Bacteria > other Gammaproteobacteria > Halomonas)
Genes are placed on KEGG's reference pathway by orthology. The organism may not use every step.

Reaction sequence 1:
Step 1: Oxaloacetate + Propanoyl-CoA <=> 2-Methylcitrate. 2-Methylcitrate + CoA <=> Propanoyl-CoA + Oxaloacetate + H2O (R00931, EC 2.3.3.5). Catalysed by 2-methylcitrate synthase: prpC (LMS44_14445).
Step 2: 2-Methylcitrate => 2-Methyl-trans-aconitate. 2-Methylcitrate <=> 2-Methyl-trans-aconitate + H2O (R11263, EC 4.2.1.117). Catalysed by 2-methylcitrate dehydratase (2-methyl-trans-aconitate forming): acnD (LMS44_14440).
Step 3: 2-Methyl-trans-aconitate <=> (Z)-But-2-ene-1,2,3-tricarboxylate (R11264, EC 5.3.3.-). Catalysed by 2-methylaconitate isomerase: prpF (LMS44_14435).
Alternative to steps 2-3: 2-Methylcitrate => (Z)-But-2-ene-1,2,3-tricarboxylate. 2-Methylcitrate <=> (Z)-But-2-ene-1,2,3-tricarboxylate + H2O (R04424, EC 4.2.1.79). Catalysed by 2-methylcitrate dehydratase: prpD (LMS44_14430).
Step 4: (Z)-But-2-ene-1,2,3-tricarboxylate <=> (2S,3R)-3-Hydroxybutane-1,2,3-tricarboxylate. (2S,3R)-3-Hydroxybutane-1,2,3-tricarboxylate <=> (Z)-But-2-ene-1,2,3-tricarboxylate + H2O (R04425, EC 4.2.1.99). Catalysed by aconitate hydratase 2 / 2-methylisocitrate dehydratase: acnB (LMS44_12360).
Step 5: (2S,3R)-3-Hydroxybutane-1,2,3-tricarboxylate <=> Succinate. (2S,3R)-3-Hydroxybutane-1,2,3-tricarboxylate <=> Pyruvate + Succinate (R00409, EC 4.1.3.30). Catalysed by methylisocitrate lyase: prpB (LMS44_14450).
Step 6: Succinate => Fumarate. Quinone + Succinate <=> Hydroquinone + Fumarate (R02164, EC 1.3.5.1). Catalysed by succinate dehydrogenase flavoprotein subunit: sdhA (LMS44_06370); succinate dehydrogenase iron-sulfur subunit: LMS44_06375; succinate dehydrogenase cytochrome b subunit: sdhC (LMS44_06360); succinate dehydrogenase membrane anchor subunit: sdhD (LMS44_06365); succinate dehydrogenase flavoprotein subunit: frdA (LMS44_19975); succinate dehydrogenase iron-sulfur subunit: LMS44_19970; succinate dehydrogenase subunit C: LMS44_19965; succinate dehydrogenase subunit D: LMS44_19960.
Step 7: Fumarate => (S)-Malate. (S)-Malate <=> Fumarate + H2O (R01082, EC 4.2.1.2). Catalysed by fumarate hydratase, class I: LMS44_11180; fumarate hydratase, class II: LMS44_12515.
Step 8: (S)-Malate => Oxaloacetate. (S)-Malate + NAD+ <=> Oxaloacetate + NADH + H+ (R00342, EC 1.1.1.37). Catalysed by malate dehydrogenase: LMS44_07370.

Further reactions:
Propenoyl-CoA <=> 3-Hydroxypropionyl-CoA. 3-Hydroxypropionyl-CoA <=> Propenoyl-CoA + H2O (R03045, EC 4.2.1.17). Catalysed by 3-hydroxyacyl-CoA dehydrogenase / enoyl-CoA hydratase / 3-hydroxybutyryl-CoA epimerase / enoyl-CoA isomerase: fadB (LMS44_14045).
3-Oxopropanoate => Acetyl-CoA. 3-Oxopropanoate + CoA + NAD+ <=> Acetyl-CoA + CO2 + NADH + H+ (R00705, EC 1.2.1.18, 1.2.1.27). Catalysed by malonate-semialdehyde dehydrogenase (acetylating) / methylmalonate-semialdehyde dehydrogenase: LMS44_15890, LMS44_16330, LMS44_19910, LMS44_20485.
3-Oxopropanoate => Acetyl-CoA. 3-Oxopropanoate + CoA + NADP+ <=> Acetyl-CoA + CO2 + NADPH + H+ (R00706, EC 1.2.1.18). Catalysed by malonate-semialdehyde dehydrogenase (acetylating) / methylmalonate-semialdehyde dehydrogenase: LMS44_15890, LMS44_16330, LMS44_19910, LMS44_20485.
Propanoyl-CoA <=> Propionyladenylate. Propionyladenylate + CoA <=> AMP + Propanoyl-CoA (R00926, EC 6.2.1.1, 6.2.1.17). Catalysed by acetyl-CoA synthetase: LMS44_14175, acs (LMS44_17585); propionyl-CoA synthetase: LMS44_11795.
Propionyladenylate <=> Propanoate. ATP + Propanoate <=> Diphosphate + Propionyladenylate (R01354, EC 6.2.1.1, 6.2.1.17). Catalysed by acetyl-CoA synthetase: LMS44_14175, acs; propionyl-CoA synthetase: LMS44_11795.
Propanoyl phosphate <=> Propanoyl-CoA. Propanoyl-CoA + Orthophosphate <=> Propanoyl phosphate + CoA (R00921, EC 2.3.1.8). Catalysed by phosphate acetyltransferase: pta (LMS44_05545).
Thiamin diphosphate + 2-Oxobutanoate => 2-(alpha-Hydroxypropyl)thiamine diphosphate. 2-Oxobutanoate + Thiamin diphosphate <=> 2-(alpha-Hydroxypropyl)thiamine diphosphate + CO2 (R10996, EC 1.2.4.4). Catalysed by 2-oxoisovalerate dehydrogenase E1 component subunit alpha: LMS44_12005; 2-oxoisovalerate dehydrogenase E1 component subunit beta: LMS44_12000.
2-(alpha-Hydroxypropyl)thiamine diphosphate + Enzyme N6-(lipoyl)lysine <=> Enzyme N6-(S-propyldihydrolipoyl)lysine + Thiamin diphosphate (R10997, EC 1.2.4.4). Catalysed by 2-oxoisovalerate dehydrogenase E1 component subunit alpha: LMS44_12005; 2-oxoisovalerate dehydrogenase E1 component subunit beta: LMS44_12000.
Enzyme N6-(S-propyldihydrolipoyl)lysine => Enzyme N6-(dihydrolipoyl)lysine + Propanoyl-CoA. Propanoyl-CoA + Enzyme N6-(dihydrolipoyl)lysine <=> CoA + Enzyme N6-(S-propyldihydrolipoyl)lysine (R10998, EC 2.3.1.168). Catalysed by 2-oxoisovalerate dehydrogenase E2 component (dihydrolipoyl transacylase): LMS44_11995.
Enzyme N6-(dihydrolipoyl)lysine => Enzyme N6-(lipoyl)lysine. Enzyme N6-(dihydrolipoyl)lysine + NAD+ <=> Enzyme N6-(lipoyl)lysine + NADH + H+ (R07618, EC 1.8.1.4). Catalysed by dihydrolipoyl dehydrogenase: lpdA (LMS44_06390).
Propanoate <=> Propanoyl phosphate. ATP + Propanoate <=> ADP + Propanoyl phosphate (R01353, EC 2.7.2.1). Catalysed by acetate kinase: LMS44_05550.
3-Oxopropanoate <=> beta-Alanine. L-Alanine + 3-Oxopropanoate <=> Pyruvate + beta-Alanine (R00907, EC 2.6.1.18). Catalysed by beta-alanine--pyruvate transaminase: LMS44_19915.
beta-Alanine <=> 3-Oxopropanoate. beta-Alanine + 2-Oxoglutarate <=> 3-Oxopropanoate + L-Glutamate (R00908, EC 2.6.1.19). Catalysed by 4-aminobutyrate aminotransferase / (S)-3-amino-2-methylpropionate transaminase / 5-aminovalerate transaminase: gabT (LMS44_20035), gabT (LMS44_03395).
Acetyl-CoA => Malonyl-CoA. ATP + Acetyl-CoA + HCO3- <=> ADP + Orthophosphate + Malonyl-CoA (R00742, EC 6.4.1.2). Catalysed by acetyl-CoA carboxylase, biotin carboxylase subunit: accC (LMS44_10115); acetyl-CoA carboxylase carboxyl transferase subunit alpha: accA (LMS44_02455); acetyl-CoA carboxylase carboxyl transferase subunit beta: accD (LMS44_12630); acetyl-CoA carboxylase biotin carboxyl carrier protein: accB (LMS44_10120).
Malonyl-CoA => Acetyl-CoA. Malonyl-CoA <=> Acetyl-CoA + CO2 (R00233, EC 4.1.1.9). Catalysed by malonyl-CoA decarboxylase: LMS44_19510.
(S)-Methylmalonate semialdehyde => Propanoyl-CoA. (S)-Methylmalonate semialdehyde + CoA + NAD+ <=> Propanoyl-CoA + CO2 + NADH + H+ (R00935, EC 1.2.1.27). Catalysed by malonate-semialdehyde dehydrogenase (acetylating) / methylmalonate-semialdehyde dehydrogenase: LMS44_15890, LMS44_16330, LMS44_19910, LMS44_20485.
Succinate <=> Succinyl-CoA. ATP + Succinate + CoA <=> ADP + Orthophosphate + Succinyl-CoA (R00405, EC 6.2.1.5). Catalysed by succinyl-CoA synthetase alpha subunit: sucD (LMS44_06400); succinyl-CoA synthetase beta subunit: sucC (LMS44_06395).
Glycerone phosphate => Methylglyoxal. Glycerone phosphate <=> Methylglyoxal + Orthophosphate (R01016, EC 4.2.3.3). Catalysed by methylglyoxal synthase: LMS44_13760.

Compounds on the reference map, across all species:
Acetyl-CoA; Succinate; Thiamin diphosphate; Malonyl-CoA; Succinyl-CoA; beta-Alanine; Propanoyl-CoA; 2-Oxobutanoate; Glycerone phosphate; Propanoate; (S)-Lactate; 3-Oxopropanoate; (S)-Lactaldehyde; Propanal; Acrylic acid; Methylglyoxal; Propane-1,2-diol; (S)-Methylmalonyl-CoA; Propynoate; Lactoyl-CoA; Propenoyl-CoA; 3-Hydroxypropanoate; (R)-Methylmalonyl-CoA; Methylmalonate; 2-Methylcitrate; beta-Alanyl-CoA; Propanoyl phosphate; (Z)-But-2-ene-1,2,3-tricarboxylate; (2S,3R)-3-Hydroxybutane-1,2,3-tricarboxylate; Hydroxyacetone; 3-Hydroxypropionyl-CoA; Propane-1-ol; Propionyladenylate; 2-Hydroxybutanoic acid; 3-Oxopropionyl-CoA; (S)-Methylmalonate semialdehyde; Enzyme N6-(lipoyl)lysine; Enzyme N6-(dihydrolipoyl)lysine; 2-(alpha-Hydroxypropyl)thiamine diphosphate; Enzyme N6-(S-propyldihydrolipoyl)lysine; 2-Methyl-trans-aconitate

The pathway described above: Propanoate metabolism - Halomonas profundus
KEGG pathway hpro00640
Class: Metabolism > Carbohydrate metabolism

Modules complete in this genome:
Methylcitrate cycle (M00982)

Related pathways:
Glycolysis / Gluconeogenesis; Citrate cycle (TCA cycle); Glycine, serine and threonine metabolism; Cysteine and methionine metabolism; Valine, leucine and isoleucine degradation; beta-Alanine metabolism; Pyruvate metabolism; C5-Branched dibasic acid metabolism; Pantothenate and CoA biosynthesis
